Heme O biosynthesis in Ruegeria profundi

Class: Porphyrin-containing compound metabolism. Proteins placed by automatic annotation (unreviewed entries).

Sub-pathway: heme O from protoheme
Step 1 of 1: heme o synthase (EC 2.5.1.141). Genes: ctaB (AVO44_12845, A0A0X3TS78)
  heme b + (2E,6E)-farnesyl diphosphate + H2O = Fe(II)-heme o + diphosphate [RHEA:28070]
